L-phenylalanine biosynthesis in Streptomyces jeddahensis

Class: Amino-acid biosynthesis. Proteins placed by automatic annotation (unreviewed entries).

Sub-pathway: phenylpyruvate from prephenate
Step 1 of 1: prephenate dehydratase (EC 4.2.1.51). Genes: pheA (STSP_16880, A0A177HWV8)
  prephenate + H(+) = 3-phenylpyruvate + CO2 + H2O [RHEA:21648]
